Steroid biosynthesis in Tachysurus fulvidraco

Class: Lipid metabolism. Proteins placed by automatic annotation (unreviewed entries).

Other members. Genes: E9NYS7
